Arginine and proline metabolism in Aspergillus flavus (strain ATCC 200026 / FGSC A1120 / NRRL 3357 / JCM 12722 / SRRC 167)
Subsystem of Path2Models BMID000000140753, a genome-scale metabolic model of Aspergillus flavus (strain ATCC 200026 / FGSC A1120 / NRRL 3357 / JCM 12722 / SRRC 167). It holds 47 reactions and 53 genes.
The model assigns no subsystems; reactions are grouped by the KEGG pathway of their KEGG reaction, so a group may be only a fragment of its pathway. Arrows are two-way because the pipeline did not curate directions.

1. 2-(Nomega-L-arginino)succinate arginine-lyase (fumarate-forming), EC 4.3.2.1
   L-argininium(1+) + fumarate(2-) <=> (N(omega)-L-arginino)succinate(1-)  (intracellular)
   Genes: AFLA_099960
   KEGG R01086

2. L-Citrulline:L-aspartate ligase (AMP-forming), EC 6.3.4.5
   H(+) + diphosphate(3-) + AMP + (N(omega)-L-arginino)succinate(1-) <=> L-citrulline zwitterion + ATP + L-aspartate(1-)  (intracellular)
   Genes: AFLA_108100
   KEGG R01954

3. Carbamoyl-phosphate:L-ornithine carbamoyltransferase, EC 2.1.3.3
   H(+) + L-citrulline zwitterion + phosphate <=> L-ornithinium(1+) + carbamoyl phosphate(2-)  (intracellular)
   Genes: AFLA_112660
   KEGG R01398

4. L-Arginine amidinohydrolase, EC 3.5.3.1
   H2O + L-argininium(1+) <=> L-ornithinium(1+) + urea  (intracellular)
   Genes: AFLA_031200 or AFLA_043800
   KEGG R00551

5. N2-Acetyl-L-ornithine amidohydrolase, EC 3.5.1.14, 3.5.1.16
   H2O + N(2)-acetyl-L-ornithine zwitterion <=> L-ornithinium(1+) + acetate  (intracellular)
   Genes: AFLA_037450 or AFLA_061910
   KEGG R00669

6. N2-Acetyl-L-ornithine:L-glutamate N-acetyltransferase, EC 2.3.1.35
   L-ornithinium(1+) + N-acetyl-L-glutamate(2-) <=> N(2)-acetyl-L-ornithine zwitterion + L-glutamate  (intracellular)
   Genes: AFLA_061910 or AFLA_037450
   KEGG R02282

7. N2-Acetyl-L-ornithine:2-oxoglutarate aminotransferase, EC 2.6.1.11
   2-oxoglutarate + N(2)-acetyl-L-ornithine zwitterion <=> 2-acetamido-5-oxopentanoate + L-glutamate  (intracellular)
   Genes: AFLA_135340
   KEGG R02283

8. N-acetyl-L-glutamate-5-semialdehyde:NADP+ 5-oxidoreductase (phosphrylating), EC 1.2.1.38
   H(+) + N-acetyl-L-gamma-glutamyl phosphate(3-) + NADPH <=> 2-acetamido-5-oxopentanoate + NADP(+) + phosphate  (intracellular)
   Genes: AFLA_016960
   KEGG R03443

9. L-Glutamate:NADP+ oxidoreductase (deaminating), EC 1.4.1.13, 1.4.1.2, 1.4.1.3, 1.4.1.4
   H2O + NADP(+) + L-glutamate <=> H(+) + NH4(+) + 2-oxoglutarate + NADPH  (intracellular)
   Genes: AFLA_113320 or AFLA_022340 or AFLA_130150
   KEGG R00248

10. L-glutamate:NAD+ oxidoreductase (deaminating), EC 1.4.1.2, 1.4.1.3, 1.4.1.4
   H2O + NAD(+) + L-glutamate <=> H(+) + NADH(2-) + NH4(+) + 2-oxoglutarate  (intracellular)
   Genes: AFLA_130150 or AFLA_113320 or AFLA_022340
   KEGG R00243

11. L-Ornithine:2-oxo-acid aminotransferase, EC 2.6.1.13
   L-ornithinium(1+) + 2-oxoglutarate <=> L-glutamic 5-semialdehyde zwitterion + L-glutamate  (intracellular)
   Genes: AFLA_109620 or AFLA_110430
   KEGG R00667

12. L-Glutamate 5-semialdehyde:NAD+ oxidoreductase, EC 1.5.1.12
   H2O + L-glutamic 5-semialdehyde zwitterion + NAD(+) <=> 2 H(+) + NADH(2-) + L-glutamate  (intracellular)
   Genes: AFLA_018620 or AFLA_072770 or AFLA_114320 or AFLA_114330 or AFLA_128530
   KEGG R00245

13. L-Glutamate:ammonia ligase (ADP-forming), EC 6.3.1.2
   H(+) + L-glutamine zwitterion + ADP + phosphate <=> NH4(+) + ATP + L-glutamate  (intracellular)
   Genes: AFLA_041430 or AFLA_049380 or AFLA_051930
   KEGG R00253

14. (S)-1-pyrroline-5-carboxylate:NAD+ oxidoreductase, EC 1.5.1.-, 1.5.1.12
   2 H2O + (S)-1-pyrroline-5-carboxylate + NAD(+) <=> H(+) + NADH(2-) + L-glutamate  (intracellular)
   Genes: AFLA_018620 or AFLA_072770 or AFLA_114320 or AFLA_114330 or AFLA_128530
   KEGG R00707

15. (S)-1-pyrroline-5-carboxylate:NADP+ oxidoreductase, EC 1.5.1.12
   2 H2O + (S)-1-pyrroline-5-carboxylate + NADP(+) <=> H(+) + NADPH + L-glutamate  (intracellular)
   Genes: AFLA_018620 or AFLA_072770 or AFLA_114320 or AFLA_114330 or AFLA_128530
   KEGG R00708

16. acetyl-CoA:L-glutamate N-acetyltransferase, EC 2.1.4.1, 2.3.1.1
   H(+) + CoA + N-acetyl-L-glutamate(2-) <=> acetyl-CoA(4-) + L-glutamate  (intracellular)
   Genes: AFLA_061910 or AFLA_134370
   KEGG R00259

17. L-erythro-4-hydroxyglutamate:2-oxoglutarate aminotransferase, EC 2.6.1.1, 2.6.1.23
   2-oxoglutarate + 4-hydroxy-L-glutamate(1-) <=> L-glutamate + D-4-hydroxy-2-oxoglutarate  (intracellular)
   Genes: AFLA_026470 or AFLA_045020
   KEGG R05052

18. D-Aspartate:2-oxoglutarate aminotransferase, EC 2.6.1.21
   4-hydroxy-L-glutamate(1-) + oxaloacetate <=> D-4-hydroxy-2-oxoglutarate + D-aspartate(1-)  (intracellular)
   Genes: AFLA_026470 or AFLA_045020
   KEGG R05053

19. ATP:L-glutamate 5-phosphotransferase, EC 2.7.2.11
   ATP + L-glutamate <=> L-gamma-glutamyl phosphate(2-) + ADP  (intracellular)
   Genes: AFLA_047280
   KEGG R00239

20. L-glutamate-5-semialdehyde:NADP+ 5-oxidoreductase (phosphorylating), EC 1.2.1.41
   H(+) + L-gamma-glutamyl phosphate(2-) + NADPH <=> L-glutamic 5-semialdehyde zwitterion + NADP(+) + phosphate  (intracellular)
   Genes: AFLA_047450
   KEGG R03313

21. L-Proline:NADP+ 5-oxidoreductase, EC 1.5.1.2
   2 H(+) + (S)-1-pyrroline-5-carboxylate + NADPH <=> L-proline + NADP(+)  (intracellular)
   Genes: AFLA_014050 or AFLA_072750 or AFLA_090440 or AFLA_114290
   KEGG R01251

22. trans-4-Hydroxy-L-proline:NADP+ 5-oxidoreductase, EC 1.5.1.12, 1.5.1.2
   H(+) + H(+) + NADPH + 1-pyrroline-3-hydroxy-5-carboxylate <=> NADP(+) + trans-4-hydroxy-L-proline zwitterion  (intracellular)
   Genes: AFLA_014050 or AFLA_072750 or AFLA_090440 or AFLA_114290
   KEGG R03293

23. L-Proline,2-oxoglutarate:oxygen oxidoreductase (4-hydroxylating), EC 1.14.11.-, 1.14.11.2, 1.14.11.29
   CO(2) + succinate(2-) + trans-4-hydroxy-L-proline zwitterion <=> L-proline + 2-oxoglutarate + dioxygen  (intracellular)
   Genes: AFLA_030540
   KEGG R01252

24. D-Proline:oxygen oxidoreductase, EC 1.4.3.3
   H(+) + hydrogen peroxide + 1-pyrroline-2-carboxylate <=> dioxygen + D-proline zwitterion  (intracellular)
   Genes: AFLA_132490
   KEGG R02894

25. N-Acetylputrescine:oxygen oxidoreductase(deaminating)(flavin-containing), EC 1.4.3.4
   H(+) + NH4(+) + 4-acetamidobutanal + hydrogen peroxide <=> H(+) + N-acetylputrescinium + H2O + dioxygen  (intracellular)
   Genes: AFLA_011120 or AFLA_096550 or AFLA_111520
   KEGG R04025

26. cis-4-Hydroxy-D-proline:oxygen oxidoreductase (deaminating), EC 1.4.3.3
   H(+) + 4-hydroxy-1-pyrroline-2-carboxylate + hydrogen peroxide <=> cis-4-hydroxy-D-proline zwitterion + dioxygen  (intracellular)
   Genes: AFLA_132490
   KEGG R04221

27. L-Proline:NAD+ 5-oxidoreductase, EC 1.5.1.2, 1.5.99.8
   H(+) + H(+) + NADH(2-) + (S)-1-pyrroline-5-carboxylate <=> L-proline + NAD(+)  (intracellular)
   Genes: AFLA_014050 or AFLA_072750 or AFLA_090440 or AFLA_114290
   KEGG R01248

28. trans-4-Hydroxy-L-proline:NAD+ 5-oxidoreductase, EC 1.5.1.12, 1.5.1.2
   H(+) + H(+) + NADH(2-) + 1-pyrroline-3-hydroxy-5-carboxylate <=> NAD(+) + trans-4-hydroxy-L-proline zwitterion  (intracellular)
   Genes: AFLA_014050 or AFLA_072750 or AFLA_090440 or AFLA_114290
   KEGG R03291

29. trans-4-Hydroxy-L-proline:(acceptor) oxidoreductase, EC 1.5.-.-, 1.5.1.12, 1.5.99.8
   H(+) + FADH2 + 1-pyrroline-3-hydroxy-5-carboxylate <=> trans-4-hydroxy-L-proline zwitterion + FAD  (intracellular)
   Genes: AFLA_014050 or AFLA_072750 or AFLA_090440 or AFLA_114290
   KEGG R03295

30. L-1-Pyrroline-3-hydroxy-5-carboxylate:NAD+ oxidoreductase, EC 1.5.1.-, 1.5.1.12
   2 H2O + NAD(+) + 1-pyrroline-3-hydroxy-5-carboxylate <=> H(+) + NADH(2-) + 4-hydroxy-L-glutamate(1-)  (intracellular)
   Genes: AFLA_018620 or AFLA_072770 or AFLA_114320 or AFLA_114330 or AFLA_128530
   KEGG R04444

31. L-1-Pyrroline-3-hydroxy-5-carboxylate:NADP+ oxidoreductase, EC 1.5.1.12
   2 H2O + NADP(+) + 1-pyrroline-3-hydroxy-5-carboxylate <=> H(+) + 4-hydroxy-L-glutamate(1-) + NADPH  (intracellular)
   Genes: AFLA_018620 or AFLA_072770 or AFLA_114320 or AFLA_114330 or AFLA_128530
   KEGG R04445

32. L-erythro-4-Hydroxyglutamate:NAD+ oxidoreductase, EC 1.5.1.12, 1.5.99.8
   H2O + L-4-hydroxyglutamate semialdehyde + NAD(+) <=> 2 H(+) + NADH(2-) + 4-hydroxy-L-glutamate(1-)  (intracellular)
   Genes: AFLA_018620 or AFLA_072770 or AFLA_114320 or AFLA_114330 or AFLA_128530
   KEGG R05051

33. 4-aminobutanal:NAD+ 1-oxidoreductase, EC 1.2.1.-, 1.2.1.19, 1.2.1.3
   H2O + 4-ammoniobutanal + NAD(+) <=> 2 H(+) + NADH(2-) + 4-aminobutanoate  (intracellular)
   Genes: AFLA_057740 or AFLA_108790
   KEGG R02549

34. 4-Aminobutyraldehyde:NAD+ oxidoreductase, EC 1.2.1.3
   H2O + 4-ammoniobutanal + NADP(+) <=> 2 H(+) + 4-aminobutanoate + NADPH  (intracellular)
   Genes: AFLA_057740 or AFLA_108790
   KEGG R01986

35. N4-Acetylaminobutanal:NAD+ oxidoreductase, EC 1.2.1.3
   2 H(+) + NADH(2-) + 4-acetamidobutanoate <=> 4-acetamidobutanal + H2O + NAD(+)  (intracellular)
   Genes: AFLA_057740 or AFLA_108790
   KEGG R05050

36. L-proline:(acceptor) oxidoreductase, EC 1.5.99.8
   H(+) + AH2 + (S)-1-pyrroline-5-carboxylate <=> L-proline + an oxidized electron acceptor  (intracellular)
   Genes: AFLA_014050 or AFLA_072750 or AFLA_090440 or AFLA_114290
   KEGG R01253

37. L-Glutamine amidohydrolase, EC 1.4.1.13, 1.4.7.1, 3.5.1.2, 3.5.1.38, 4.3.3.6, 6.3.5.4, 6.3.5.5
   H2O + L-glutamine zwitterion <=> NH4(+) + L-glutamate  (intracellular)
   Genes: AFLA_041430 or AFLA_049380 or AFLA_051930
   KEGG R00256

38. Urea amidohydrolase, EC 3.5.1.5
   2 H(+) + urea + H2O <=> CO(2) + 2 NH4(+)  (intracellular)
   Genes: AFLA_029380
   KEGG R00131

39. S-adenosyl-L-methionine carboxy-lyase [(5-deoxy-5-adenosyl)(3-aminopropyl)methylsulfonium-forming], EC 4.1.1.50
   H(+) + S-adenosyl-L-methionine <=> CO(2) + S-adenosylmethioninaminium  (intracellular)
   Genes: AFLA_006490
   KEGG R00178

40. S-adenosylmethioninamine:putrescine 3-aminopropyltransferase, EC 2.5.1.16
   H(+) + spermidine(3+) + 5'-S-methyl-5'-thioadenosine <=> putrescine + S-adenosylmethioninaminium  (intracellular)
   Genes: AFLA_017920
   KEGG R01920

41. S-adenosylmethioninamine:spermidine 3-aminopropyltransferase, EC 2.5.1.16, 2.5.1.22
   H(+) + 5'-S-methyl-5'-thioadenosine + spermine(4+) <=> spermidine(3+) + S-adenosylmethioninaminium  (intracellular)
   Genes: AFLA_017920
   KEGG R02869

42. Agmatine amidinohydrolase, EC 3.5.3.11
   H2O + agmatinium(2+) <=> urea + putrescine  (intracellular)
   Genes: AFLA_058810 or AFLA_063000 or AFLA_094280 or AFLA_129920
   KEGG R01157

43. L-ornithine carboxy-lyase (putrescine-forming), EC 4.1.1.17
   H(+) + L-ornithinium(1+) <=> putrescine + CO(2)  (intracellular)
   Genes: AFLA_111800 or AFLA_138430
   KEGG R00670

44. 4-Guanidinobutanamide amidohydrolase, EC 3.5.1.4
   H2O + 4-guanidiniumylbutanamide(1+) <=> 4-guanidinobutanoic acid zwitterion + NH4(+)  (intracellular)
   Genes: AFLA_023230 or AFLA_036780 or AFLA_079430 or AFLA_100420 or AFLA_126380
   KEGG R03180

45. Creatinine iminohydrolase, EC 3.5.4.1, 3.5.4.21
   H(+) + creatinine + H2O <=> NH4(+) + N-methylhydantoin  (intracellular)
   Genes: AFLA_030170
   KEGG R02922

46. N-acetyl-L-citrulline amidohydrolase, EC 3.5.1.16, 3.5.1.-
   H2O + N-acetyl-L-citrullinate <=> L-citrulline zwitterion + acetate  (intracellular)
   Genes: AFLA_037450
   KEGG R09107

47. ATP:N-acetyl-L-glutamate 5-phosphotransferase, EC 2.7.2.8
   ATP + N-acetyl-L-glutamate(2-) <=> N-acetyl-L-gamma-glutamyl phosphate(3-) + ADP  (intracellular)
   Genes: AFLA_016960
   KEGG R02649